# Bostr.25463s0283 targets

Organism: Boechera stricta
Source: PlantRegMap
Method: promoter scan with the factor's binding motif, no further support

Genes with the motif in their promoter (295):
Bostr.0124s0152, Bostr.0124s0175, Bostr.0556s0011, Bostr.0556s0057, Bostr.0556s0095, Bostr.0556s0141, Bostr.0556s0158, Bostr.0556s0486, Bostr.0556s0487, Bostr.0556s0511, Bostr.0556s0595, Bostr.0568s0113, Bostr.0568s0383, Bostr.0568s0401, Bostr.0568s0557, Bostr.0568s0573, Bostr.0597s0022, Bostr.0597s0135, Bostr.0597s0167, Bostr.0597s0195, Bostr.0697s0019, Bostr.10040s0174, Bostr.10040s0337, Bostr.10064s0052, Bostr.10199s0118,
Bostr.10199s0126, Bostr.10199s0148, Bostr.10199s0161, Bostr.10273s0089, Bostr.10273s0114, Bostr.10273s0124, Bostr.10273s0125, Bostr.10273s0130, Bostr.10273s0333, Bostr.10273s0372, Bostr.10273s0448, Bostr.10689s0083, Bostr.11774s0001, Bostr.11793s0083, Bostr.12302s0028, Bostr.12302s0046, Bostr.12302s0048, Bostr.12302s0060, Bostr.12302s0129, Bostr.12302s0134, Bostr.12645s0021, Bostr.12659s0070, Bostr.12659s0264, Bostr.12659s0360, Bostr.13083s0042,
Bostr.13083s0058, Bostr.13129s0016, Bostr.13129s0079, Bostr.13129s0122, Bostr.13129s0320, Bostr.13129s0352, Bostr.13129s0356, Bostr.13129s0489, Bostr.13129s0496, Bostr.13158s0033, Bostr.13158s0036, Bostr.13158s0333, Bostr.13158s0344, Bostr.13175s0091, Bostr.13671s0037, Bostr.13671s0322, Bostr.13671s0488, Bostr.1460s0083, Bostr.1460s0177, Bostr.15654s0019, Bostr.15654s0020, Bostr.15654s0080, Bostr.15697s0359, Bostr.15697s0390, Bostr.15774s0236,
Bostr.16335s0033, Bostr.17402s0001, Bostr.17584s0008, Bostr.17584s0014, Bostr.17584s0025, Bostr.18351s0015, Bostr.18351s0023, Bostr.18351s0083, Bostr.18351s0135, Bostr.18351s0272, Bostr.18351s0314, Bostr.18473s0051, Bostr.18473s0150, Bostr.18473s0151, Bostr.18473s0183, Bostr.18473s0258, Bostr.18473s0271, Bostr.18473s0329, Bostr.18473s0333, Bostr.18473s0386, Bostr.18606s0001, Bostr.19046s0067, Bostr.19424s0163, Bostr.19424s0191, Bostr.19424s0378,
Bostr.19424s0990, Bostr.19424s0991, Bostr.19424s1030, Bostr.19424s1062, Bostr.20129s0373, Bostr.2021s0044, Bostr.20903s0089, Bostr.21132s0012, Bostr.2128s0001, Bostr.2128s0066, Bostr.2128s0149, Bostr.21554s0011, Bostr.21942s0011, Bostr.22157s0005, Bostr.22252s0031, Bostr.22252s0059, Bostr.22252s0133, Bostr.22252s0183, Bostr.22929s0001, Bostr.23794s0040, Bostr.23794s0047, Bostr.23794s0048, Bostr.23794s0178, Bostr.23794s0238, Bostr.23794s0263,
Bostr.23794s0429, Bostr.23794s0568, Bostr.23794s0671, Bostr.23794s0794, Bostr.23794s0822, Bostr.2385s0002, Bostr.24399s0012, Bostr.24513s0020, Bostr.24513s0151, Bostr.24513s0182, Bostr.24513s0217, Bostr.25219s0370, Bostr.25219s0371, Bostr.25219s0376, Bostr.25219s0407, Bostr.25375s0029, Bostr.25463s0007, Bostr.25463s0127, Bostr.25463s0170, Bostr.25463s0234, Bostr.25463s0237, Bostr.25463s0305, Bostr.25463s0398, Bostr.25463s0399, Bostr.25494s0019,
Bostr.25542s0172, Bostr.2570s0005, Bostr.2570s0089, Bostr.2570s0147, Bostr.25993s0278, Bostr.25993s0426, Bostr.25993s0494, Bostr.26128s0001, Bostr.26128s0002, Bostr.26527s0059, Bostr.26527s0060, Bostr.26527s0309, Bostr.26527s0348, Bostr.26527s0401, Bostr.26527s0433, Bostr.26527s0434, Bostr.26675s0011, Bostr.26675s0012, Bostr.26675s0013, Bostr.26675s0080, Bostr.26675s0083, Bostr.26675s0145, Bostr.26675s0146, Bostr.26675s0375, Bostr.26833s0008,
Bostr.26833s0033, Bostr.26833s0139, Bostr.26833s0208, Bostr.26833s0381, Bostr.26833s0548, Bostr.26833s0663, Bostr.26833s0725, Bostr.26833s0727, Bostr.26833s0744, Bostr.26833s0761, Bostr.26833s0916, Bostr.26833s0936, Bostr.26925s0001, Bostr.26959s0119, Bostr.26959s0210, Bostr.26959s0221, Bostr.26959s0281, Bostr.26959s0282, Bostr.26959s0429, Bostr.27895s0012, Bostr.27895s0014, Bostr.27895s0162, Bostr.27991s0129, Bostr.27991s0145, Bostr.27991s0164,
Bostr.27991s0185, Bostr.28243s0063, Bostr.28625s0106, Bostr.28830s0002, Bostr.2902s0034, Bostr.2902s0046, Bostr.2902s0148, Bostr.2902s0165, Bostr.2902s0345, Bostr.2902s0376, Bostr.29044s0007, Bostr.29246s0046, Bostr.29246s0048, Bostr.29505s0004, Bostr.29505s0018, Bostr.29514s0005, Bostr.29514s0011, Bostr.29514s0012, Bostr.29514s0013, Bostr.29514s0066, Bostr.29808s0002, Bostr.29827s0011, Bostr.29827s0209, Bostr.29827s0211, Bostr.2983s0005,
Bostr.2983s0066, Bostr.2983s0068, Bostr.2983s0121, Bostr.2983s0175, Bostr.30057s0021, Bostr.30275s0087, Bostr.30275s0158, Bostr.30275s0159, Bostr.30275s0217, Bostr.30275s0233, Bostr.30275s0329, Bostr.3148s0020, Bostr.3148s0078, Bostr.3148s0121, Bostr.3288s0114, Bostr.3288s0150, Bostr.3359s0012, Bostr.3359s0069, Bostr.3359s0112, Bostr.3640s0048, Bostr.3877s0038, Bostr.4283s0001, Bostr.4485s0014, Bostr.4824s0012, Bostr.4824s0075,
Bostr.4825s0007, Bostr.5022s0050, Bostr.5022s0054, Bostr.5022s0060, Bostr.5022s0106, Bostr.5224s0009, Bostr.5325s0110, Bostr.6192s0003, Bostr.6251s0092, Bostr.6864s0010, Bostr.6864s0028, Bostr.6864s0127, Bostr.6864s0219, Bostr.6864s0283, Bostr.7128s0250, Bostr.7128s0337, Bostr.7128s0353, Bostr.7128s0363, Bostr.7128s0397, Bostr.7128s0453, Bostr.7128s0634, Bostr.7128s0635, Bostr.7305s0065, Bostr.7305s0077, Bostr.7365s0018,
Bostr.7867s0114, Bostr.7867s0232, Bostr.7867s0315, Bostr.7867s0322, Bostr.7867s0384, Bostr.7867s0385, Bostr.7867s0397, Bostr.7867s0406, Bostr.7867s0481, Bostr.7867s0677, Bostr.7867s0756, Bostr.7867s1104, Bostr.7867s1264, Bostr.7867s1389, Bostr.7867s1442, Bostr.7867s1505, Bostr.7867s1615, Bostr.8169s0014, Bostr.9345s0046, Bostr.9638s0123
